A KEGG organism pathway
Organism: Luteitalea pratensis (Prokaryotes > Bacteria > Acidobacteriota > Luteitalea)
The steps and any description are KEGG's general ones. This genome's genes are matched to them by orthology.

[Reaction sequence 1]
1. L-Methionine => S-Adenosyl-L-methionine. Orthophosphate + Diphosphate + S-Adenosyl-L-methionine <=> ATP + L-Methionine + H2O (R00177, EC 2.5.1.6). Catalysed by S-adenosylmethionine synthetase: metK (LuPra_04595).
2. S-Adenosyl-L-methionine => S-Adenosyl-L-homocysteine. S-Adenosyl-L-methionine + DNA cytosine <=> S-Adenosyl-L-homocysteine + 5-Methylcytosine in DNA (R04858, EC 2.1.1.37). Catalysed by DNA (cytosine-5)-methyltransferase 1: bspRIM (LuPra_00591).
3. S-Adenosyl-L-homocysteine => L-Homocysteine. S-Adenosyl-L-homocysteine + H2O <=> Adenosine + L-Homocysteine (R00192, EC 3.13.2.1). Catalysed by adenosylhomocysteinase: ahcY (LuPra_03588).
4. L-Serine + L-Homocysteine => L-Cystathionine. L-Serine + L-Homocysteine <=> L-Cystathionine + H2O (R01290, EC 4.2.1.22). Catalysed by cystathionine beta-synthase: cbs (LuPra_04149).

[Reaction sequence 2 (genes listed for only part of it)]
1. Tetrahydrofolate <=> 5,10-Methylenetetrahydrofolate. 5,10-Methylenetetrahydrofolate + Glycine + H2O <=> Tetrahydrofolate + L-Serine (R00945, EC 2.1.2.1). Catalysed by glycine hydroxymethyltransferase: glyA (LuPra_05864).
2. 5,10-Methylenetetrahydrofolate <=> 5,10-Methenyltetrahydrofolate. 5,10-Methylenetetrahydrofolate + NADP+ <=> 5,10-Methenyltetrahydrofolate + NADPH (R01220, EC 1.5.1.5). Catalysed by methylenetetrahydrofolate dehydrogenase (NADP+) / methenyltetrahydrofolate cyclohydrolase: folD (LuPra_04172).
3. 5,10-Methenyltetrahydrofolate <=> 10-Formyltetrahydrofolate. 5,10-Methenyltetrahydrofolate + H2O <=> 10-Formyltetrahydrofolate + H+ (R01655, EC 3.5.4.9). Catalysed by methylenetetrahydrofolate dehydrogenase (NADP+) / methenyltetrahydrofolate cyclohydrolase: folD.
4. 10-Formyltetrahydrofolate <=> Tetrahydrofolate. Reaction R00943. No gene is listed for this step.

[Further reactions]
- L-Cystathionine => L-Cysteine. L-Cystathionine + H2O <=> L-Cysteine + Ammonia + 2-Oxobutanoate (R01001, EC 4.4.1.1). Catalysed by cystathionine gamma-lyase: metC (LuPra_04062).
- 5-Methyltetrahydrofolate <=> Tetrahydrofolate. 5-Methyltetrahydrofolate + L-Homocysteine <=> Tetrahydrofolate + L-Methionine (R00946, EC 2.1.1.13). Catalysed by 5-methyltetrahydrofolate--homocysteine methyltransferase: metH (LuPra_03590); methionine synthase / methylenetetrahydrofolate reductase (NADH): yitJ_1 (LuPra_03023).
- Tetrahydrofolate <=> 5,10-Methylenetetrahydrofolate. [Protein]-S8-aminomethyldihydrolipoyllysine + Tetrahydrofolate <=> Dihydrolipoylprotein + 5,10-Methylenetetrahydrofolate + Ammonia (R04125, EC 2.1.2.10). Catalysed by glycine cleavage system T protein (aminomethyltransferase): gcvT_2 (LuPra_03448).
- 5,10-Methylenetetrahydrofolate => 5-Methyltetrahydrofolate. 5-Methyltetrahydrofolate + NAD+ <=> 5,10-Methylenetetrahydrofolate + NADH + H+ (R07168, EC 1.5.1.54). Catalysed by methionine synthase / methylenetetrahydrofolate reductase (NADH): yitJ_1.
- 5,10-Methenyltetrahydrofolate => Folinic acid. Folinic acid <=> 5,10-Methenyltetrahydrofolate + H2O (R02300, EC 2.1.2.10). Catalysed by glycine cleavage system T protein (aminomethyltransferase): gcvT_2.
- 5,10-Methenyltetrahydrofolate => Tetrahydrofolate. 5'-Phosphoribosylglycinamide + 5,10-Methenyltetrahydrofolate + H2O <=> 5'-Phosphoribosyl-N-formylglycinamide + Tetrahydrofolate (R04326, EC 2.1.2.2). Catalysed by phosphoribosylglycinamide formyltransferase 1: purN (LuPra_00547).
- 10-Formyltetrahydrofolate <=> Tetrahydrofolate. 10-Formyltetrahydrofolate + 5'-Phosphoribosylglycinamide <=> Tetrahydrofolate + 5'-Phosphoribosyl-N-formylglycinamide (R04325, EC 2.1.2.2). Catalysed by phosphoribosylglycinamide formyltransferase 1: purN.
- 10-Formyltetrahydrofolate <=> Tetrahydrofolate. 10-Formyltetrahydrofolate + 1-(5'-Phosphoribosyl)-5-amino-4-imidazolecarboxamide <=> Tetrahydrofolate + 1-(5'-Phosphoribosyl)-5-formamido-4-imidazolecarboxamide (R04560, EC 2.1.2.3). Catalysed by phosphoribosylaminoimidazolecarboxamide formyltransferase / IMP cyclohydrolase: purH (LuPra_04928).

[Other genes on the map]
- gcvP (LuPra_03450): Glycine dehydrogenase [decarboxylating] [K00281; EC 1.4.4.2]
- lpdA (LuPra_04691): Dihydrolipoyl dehydrogenase [K00382; EC 1.8.1.4]
- lpdG (LuPra_06037): Dihydrolipoamide dehydrogenase [K00382; EC 1.8.1.4]
- gcvH (LuPra_03449): Glycine cleavage system H protein [K02437]

Name of this pathway: One carbon pool by folate - Luteitalea pratensis
KEGG pathway abac00670
Class: Metabolism > Metabolism of cofactors and vitamins

[Modules complete in this genome]
- Methionine degradation (M00035)
- Cysteine biosynthesis, homocysteine + serine => cysteine (M00338)
- Glycine cleavage system (M00621)
